A KEGG organism pathway
Organism: Microbacterium invictum (Prokaryotes > Bacteria > Actinomycetota > Microbacterium)
Projected from a reference pathway through KEGG orthologs, so not all of it need apply to this organism.

## Reaction sequence 1
Step 1: D-Galactose <=> alpha-D-Galactose (R10619, EC 5.1.3.3). Catalysed by aldose 1-epimerase: T9R20_04175.
Step 2: alpha-D-Galactose => alpha-D-Galactose 1-phosphate. ATP + alpha-D-Galactose <=> ADP + alpha-D-Galactose 1-phosphate (R01092, EC 2.7.1.6). Catalysed by galactokinase: galK (T9R20_03105).
Step 3: alpha-D-Galactose 1-phosphate + UDP-glucose <=> UDP-alpha-D-galactose + D-Glucose 1-phosphate. UDP-glucose + alpha-D-Galactose 1-phosphate <=> D-Glucose 1-phosphate + UDP-alpha-D-galactose (R00955, EC 2.7.7.12). Catalysed by UDPglucose--hexose-1-phosphate uridylyltransferase: galT (T9R20_03110).
Step 4: UDP-alpha-D-galactose <=> UDP-glucose. UDP-glucose <=> UDP-alpha-D-galactose (R00291, EC 5.1.3.2). Catalysed by UDP-glucose 4-epimerase: galE (T9R20_03120).

## Further reactions
  UDP-alpha-D-galactose <=> UDP-alpha-D-galactofuranose (R00505, EC 5.4.99.9). Catalysed by UDP-galactopyranose mutase: glf (T9R20_12290).
  D-Tagatose 6-phosphate <=> D-Tagatose 1,6-bisphosphate. D-Tagatose 6-phosphate + ATP <=> D-Tagatose 1,6-bisphosphate + ADP (R03236, EC 2.7.1.11). Catalysed by ATP-dependent phosphofructokinase / diphosphate-dependent phosphofructokinase: T9R20_11525.
  D-Galactose <=> D-Tagatose (R13545, EC 5.3.1.4). Catalysed by L-arabinose isomerase: araA (T9R20_01665), araA (T9R20_04165).
  Lactose => alpha-D-Glucose + D-Galactose. Lactose + H2O <=> alpha-D-Glucose + D-Galactose (R01678, EC 3.2.1.23). Catalysed by beta-galactosidase: T9R20_14520.
  alpha-D-Glucose <=> alpha-D-Glucose 6-phosphate. ATP + alpha-D-Glucose <=> ADP + alpha-D-Glucose 6-phosphate (R01786, EC 2.7.1.2). Catalysed by glucokinase: T9R20_01625, T9R20_02170, T9R20_10845, T9R20_12860.
  Galactan => D-Galactose. Galactan + H2O <=> D-Galactose + Galactan (R01105, EC 3.2.1.23). Catalysed by beta-galactosidase: T9R20_14520; beta-galactosidase: T9R20_01240.
  alpha-D-Galactosyl-(1->3)-1D-myo-inositol <=> D-Galactose + myo-Inositol. alpha-D-Galactosyl-(1->3)-1D-myo-inositol + H2O <=> myo-Inositol + D-Galactose (R01194, EC 3.2.1.22). Catalysed by alpha-galactosidase: T9R20_01775, T9R20_04025, T9R20_14530.
  Raffinose => Sucrose. Raffinose + H2O <=> D-Galactose + Sucrose (R01103, EC 3.2.1.22). Catalysed by alpha-galactosidase: T9R20_01775, T9R20_04025, T9R20_14530.
  Sucrose => D-Glucose + D-Fructose. Sucrose + H2O <=> D-Fructose + D-Glucose (R00801, EC 3.2.1.20, 3.2.1.26). Catalysed by alpha-glucosidase: T9R20_00525, T9R20_07965; beta-fructofuranosidase: T9R20_02570.
  Raffinose => Melibiose. Raffinose + H2O <=> Melibiose + D-Fructose (R02410, EC 3.2.1.26). Catalysed by beta-fructofuranosidase: T9R20_02570.
  Melibiose => D-Galactose + D-Glucose. Melibiose + H2O <=> D-Galactose + D-Glucose (R01101, EC 3.2.1.22). Catalysed by alpha-galactosidase: T9R20_01775, T9R20_04025, T9R20_14530.
  Stachyose => D-Galactose + Raffinose. Stachyose + H2O <=> Raffinose + D-Galactose (R03634, EC 3.2.1.22). Catalysed by alpha-galactosidase: T9R20_01775, T9R20_04025, T9R20_14530.
  Stachyose => D-Gal alpha 1->6D-Gal alpha 1->6D-Glucose. Stachyose + H2O <=> D-Gal alpha 1->6D-Gal alpha 1->6D-Glucose + D-Fructose (R03635, EC 3.2.1.26). Catalysed by beta-fructofuranosidase: T9R20_02570.
  D-Gal alpha 1->6D-Gal alpha 1->6D-Glucose => Melibiose + D-Galactose. D-Gal alpha 1->6D-Gal alpha 1->6D-Glucose + H2O <=> D-Galactose + Melibiose (R05549, EC 3.2.1.22). Catalysed by alpha-galactosidase: T9R20_01775, T9R20_04025, T9R20_14530.
  D-Glucose 1-phosphate <=> UDP-glucose. UTP + D-Glucose 1-phosphate <=> Diphosphate + UDP-glucose (R00289, EC 2.7.7.9). Catalysed by UTP--glucose-1-phosphate uridylyltransferase: galU (T9R20_06585).
  D-Glucose 1-phosphate <=> alpha-D-Glucose 6-phosphate (R00959, EC 5.4.2.2). Catalysed by phosphoglucomutase: pgm (T9R20_03135).
  3-beta-D-Galactosyl-sn-glycerol <=> Glycerol + D-Galactose. 3-beta-D-Galactosyl-sn-glycerol + H2O <=> D-Galactose + Glycerol (R01104, EC 3.2.1.22). Catalysed by alpha-galactosidase: T9R20_01775, T9R20_04025, T9R20_14530.
  Epimelibiose <=> D-Mannose + D-Galactose. Epimelibiose + H2O <=> D-Mannose + D-Galactose (R01329, EC 3.2.1.22). Catalysed by alpha-galactosidase: T9R20_01775, T9R20_04025, T9R20_14530.
  Melibiitol <=> D-Sorbitol + D-Galactose. Melibiitol + H2O <=> D-Sorbitol + D-Galactose (R02926, EC 3.2.1.22). Catalysed by alpha-galactosidase: T9R20_01775, T9R20_04025, T9R20_14530.

## Compounds on the reference map, across all species
UDP-glucose; D-Glucose; UDP-alpha-D-galactose; D-Fructose 6-phosphate; Sucrose; D-Fructose; D-Glucose 1-phosphate; Glycerone phosphate; Glycerol; D-Glyceraldehyde 3-phosphate; D-Galactose; myo-Inositol; D-Mannose; Lactose; alpha-D-Glucose; alpha-D-Galactose 1-phosphate; Raffinose; D-Glyceraldehyde; alpha-D-Glucose 6-phosphate; D-Sorbitol; D-Tagatose; D-Galactonate; alpha-D-Galactose; D-Tagatose 6-phosphate; D-Galactose 6-phosphate; N-Acetyl-D-galactosamine; 2-Dehydro-3-deoxy-D-galactonate; alpha-D-Galactosyl-(1->3)-1D-myo-inositol; 2-Dehydro-3-deoxy-6-phospho-D-galactonate; Stachyose; Galactitol; D-Galactosamine; D-Galactono-1,5-lactone; D-Galactono-1,4-lactone; UDP-alpha-D-galactofuranose; D-Tagatose 1,6-bisphosphate; Lactose 6'-phosphate; Melibiitol; Epimelibiose; 3-beta-D-Galactosyl-sn-glycerol; Melibiose; D-Gal alpha 1->6D-Gal alpha 1->6D-Glucose; Galactan; Galactitol 1-phosphate; N-Acetyl-D-galactosamine 6-phosphate; D-Galactosamine 6-phosphate

The pathway described above: Galactose metabolism - Microbacterium invictum
KEGG pathway minv00052
Class: Metabolism > Carbohydrate metabolism

## Modules complete in this genome
  Galactose degradation, Leloir pathway, galactose => alpha-D-glucose-1P (M00632)
  UDP-Gal biosynthesis, Gal => UDP-Gal (M00554)
  UDP-Galf biosynthesis, UDP-Glc => UDP-Galf (M01004)

## Related pathways
  Glycolysis / Gluconeogenesis; Pentose phosphate pathway; Pentose and glucuronate interconversions; Fructose and mannose metabolism; Amino sugar and nucleotide sugar metabolism
